Pathway: Monobactam biosynthesis - Luteolibacter sp. LG18
KEGG pathway lui00261
Organism: Luteolibacter sp. LG18 (Prokaryotes > Bacteria > Verrucomicrobiota > Luteolibacter)
Derived from the reference map by orthology, which does not show that the pathway is active here.
Class: Metabolism > Biosynthesis of other secondary metabolites

Monobactams are beta-lactam antibiotics containing a monocyclic beta-lactam nucleus, which is structurally different from penicillin and cephalosporin core structures with another fused ring. This diagram shows biosynthesis of nocardicin A, a naturally occurring monobactam, via the pentapeptide formed by condensation of L-4-hydroxyphenylglycine (L-pHPG), L-arginine and L-serine. Other naturally occurring monobactams are also shown but the biosynthetic pathway is not yet fully characterized. Sulfazecin and other 3-aminomonobactamic acid derivatives are derived from serine or threonine, and tabtoxinine-beta-lactam is a phytotoxin. Aztreonam, a synthetic monobactam originally isolated as SQ 26,180 from Chromobacterium violaceum, is the first clinically used monobactam.

## Reactions
- L-Aspartate => 4-Phospho-L-aspartate. ATP + L-Aspartate <=> ADP + 4-Phospho-L-aspartate (R00480, EC 2.7.2.4). Catalysed by aspartate kinase: lysC (llg_11480).
- Sulfate => Adenylyl sulfate. ATP + Sulfate <=> Diphosphate + Adenylyl sulfate (R00529, EC 2.7.7.4). Catalysed by sulfate adenylyltransferase subunit 1: cysN (llg_16160); sulfate adenylyltransferase subunit 2: cysD (llg_16150).
- Pyruvate + L-Aspartate 4-semialdehyde => (2S,4S)-4-Hydroxy-2,3,4,5-tetrahydrodipicolinate. L-Aspartate 4-semialdehyde + Pyruvate <=> (2S,4S)-4-Hydroxy-2,3,4,5-tetrahydrodipicolinate + H2O (R10147, EC 4.3.3.7). Catalysed by 4-hydroxy-tetrahydrodipicolinate synthase: dapA (llg_25400).
- (2S,4S)-4-Hydroxy-2,3,4,5-tetrahydrodipicolinate => 2,3,4,5-Tetrahydrodipicolinate. 2,3,4,5-Tetrahydrodipicolinate + NAD+ + H2O <=> (2S,4S)-4-Hydroxy-2,3,4,5-tetrahydrodipicolinate + NADH + H+ (R04198, EC 1.17.1.8). Catalysed by 4-hydroxy-tetrahydrodipicolinate reductase: dapB (llg_25390).
- (2S,4S)-4-Hydroxy-2,3,4,5-tetrahydrodipicolinate => 2,3,4,5-Tetrahydrodipicolinate. 2,3,4,5-Tetrahydrodipicolinate + NADP+ + H2O <=> (2S,4S)-4-Hydroxy-2,3,4,5-tetrahydrodipicolinate + NADPH + H+ (R04199, EC 1.17.1.8). Catalysed by 4-hydroxy-tetrahydrodipicolinate reductase: dapB.

## Other genes on the map
- llg_09640: aspartate-semialdehyde dehydrogenase [K00133; EC 1.2.1.11]
